B cell receptor signaling pathway - Mandrillus leucophaeus (drill)
KEGG pathway mleu04662
Organism: Mandrillus leucophaeus (drill) (Eukaryotes > Animals > Mammals > Primates)
Derived from the reference map by orthology, which does not show that the pathway is active here.
Class: Organismal Systems > Immune system

B cells are an important component of adaptive immunity. They produce and secrete millions of different antibody molecules, each of which recognizes a different (foreign) antigen. The B cell receptor (BCR) is an integral membrane protein complex that is composed of two immunoglobulin (Ig) heavy chains, two Ig light chains and two heterodimers of Ig-alpha and Ig-beta. After BCR ligation by antigen, three main protein tyrosine kinases (PTKs) -the SRC-family kinase LYN, SYK and the TEC-family kinase BTK- are activated. Phosphatidylinositol 3-kinase (PI3K) and phospholipase C-gamma 2 (PLC-gamma 2) are important downstream effectors of BCR signalling. This signalling ultimately results in the expression of immediate early genes that further activate the expression of other genes involved in B cell proliferation, differentiation and Ig production as well as other processes.

[Interactions and regulation (reference wiring, genes placed by orthology)]
105532929 [IGH] group (105532929 [IGH], 105532934 [IGH], 105535254 [IGH], 105535256 [IGH], 105536925 [IGH], 105537275 [IGH], 105537413 [IGH], 105538227 [IGH], 105548664 [IGH]) activates LYN.
LYN phosphorylates CD79A, CD79B, BTK, SYK and CD19.
LYN activates DAPP1 by phosphorylation.
LYN activates BANK1.
SYK phosphorylates BLNK and PLCG2.
SYK activates PIK3AP1 by phosphorylation.
BLNK binds BTK and GRB2.
BTK phosphorylates PLCG2.
PLCG2 binds BLNK.
PLCG2 is linked to RASGRP3 and PRKCB via Diacylglycerol.
PLCG2 activates D-myo-Inositol 1,4,5-trisphosphate.
PRKCB activates CARD11 by phosphorylation.
RASGRP3 activates HRAS/KRAS/NRAS.
HRAS/KRAS/NRAS acts indirectly on FOS/JUN.
HRAS/KRAS/NRAS activates RAF1.
RAF1 activates MAP2K1/MAP2K2 by phosphorylation.
MAP2K1/MAP2K2 activates MAPK3/MAPK1 by phosphorylation.
MAPK3/MAPK1 activates FOS/JUN by phosphorylation.
GRB2 binds SOS1/SOS2.
SOS1/SOS2 activates RASGRP3.
PIK3AP1 binds PIK3CA group (PIK3CA, PIK3CD, PIK3CB, PIK3R3, PIK3R1, PIK3R2).
PIK3CA group is linked to AKT3/AKT1/AKT2 via Phosphatidylinositol-3,4,5-trisphosphate.
AKT3/AKT1/AKT2 inhibits GSK3B by phosphorylation.
AKT3/AKT1/AKT2 phosphorylates the complex of IKBKB + IKBKG + CHUK.
DAPP1 activates RAC1 group (RAC1, RAC2, RAC3, 105546567 [RAC1]).
BANK1 binds PLCG2.
CD19 activates PIK3CA group and VAV1/VAV3/VAV2.
PTPN6 binds LILRB5 group (LILRB5, LILRB3, LILRA4, LILRB4, LILRA2, LILRA5, 105537720 [LILR], 105544801 [LILR], 105551591 [LILR], 105551603 [LILR], 105551604 [LILR], 105551669 [LILR]), CD22 and CD72.
PTPN6 inhibits BTK and SYK by dephosphorylation.
BLK binds BANK1.
BLK activates PLCG2 by phosphorylation.
VAV1/VAV3/VAV2 binds BLNK.
VAV1/VAV3/VAV2 activates RAC1 group.
Calcium cation activates PPP3CA group (PPP3CA, PPP3CC, PPP3CB, PPP3R2).
PPP3CA group dephosphorylates NFATC2/NFATC1/NFATC3.
INPP5D/INPPL1 binds FCGR2B.
INPP5D/INPPL1 inhibits Phosphatidylinositol-3,4,5-trisphosphate by dephosphorylation.
The complex of MALT1 + BCL10 + CARD11 activates IKBKG by ubiquitination.
IKBKB phosphorylates NFKBIB/NFKBIA/NFKBIE.
NFKBIB/NFKBIA/NFKBIE dissociates from NFKB1/RELA.

[Genes]
PIK3CA (105539923): phosphatidylinositol 4,5-bisphosphate 3-kinase catalytic subunit alpha isoform [K00922; EC 2.7.1.153]
PIK3CD (105549588): phosphatidylinositol 4,5-bisphosphate 3-kinase catalytic subunit delta isoform [K00922; EC 2.7.1.153]
PIK3CB (105552763): phosphatidylinositol 4,5-bisphosphate 3-kinase catalytic subunit beta isoform [K00922; EC 2.7.1.153]
NFKB1 (105548314): nuclear factor NF-kappa-B p105 subunit isoform X1 [K02580]
NFKBIB (105534635): NF-kappa-B inhibitor beta [K02581]
PIK3R3 (105531763): phosphatidylinositol 3-kinase regulatory subunit gamma isoform X1 [K02649]
PIK3R1 (105543389): phosphatidylinositol 3-kinase regulatory subunit alpha isoform X1 [K02649]
PIK3R2 (105547376): phosphatidylinositol 3-kinase regulatory subunit beta [K02649]
HRAS (105549333): GTPase HRas isoform X1 [K02833]
GSK3B (105544615): glycogen synthase kinase-3 beta isoform X1 [K03083; EC 2.7.11.26]
INPP5D (105539807): phosphatidylinositol 3,4,5-trisphosphate 5-phosphatase 1 isoform X1 [K03084; EC 3.1.3.86]
SOS1 (105551898): son of sevenless homolog 1 [K03099]
SOS2 (105553627): son of sevenless homolog 2 [K03099]
CR2 (105529635): complement receptor type 2 isoform X1 [K04012]
PPP3CA (105529928): serine/threonine-protein phosphatase 2B catalytic subunit alpha isoform isoform X1 [K04348; EC 3.1.3.16]
PPP3CC (105531014): serine/threonine-protein phosphatase 2B catalytic subunit gamma isoform isoform X1 [K04348; EC 3.1.3.16]
PPP3CB (105547498): serine/threonine-protein phosphatase 2B catalytic subunit beta isoform isoform X1 [K04348; EC 3.1.3.16]
GRB2 (105538707): growth factor receptor-bound protein 2 isoform X1 [K04364]
RAF1 (105542175): RAF proto-oncogene serine/threonine-protein kinase isoform X1 [K04366; EC 2.7.11.1]
MAP2K1 (105530797): dual specificity mitogen-activated protein kinase kinase 1 [K04368; EC 2.7.12.2]
MAP2K2 (105530027): dual specificity mitogen-activated protein kinase kinase 2 [K04369; EC 2.7.12.2]
MAPK3 (105541405): mitogen-activated protein kinase 3 isoform X1 [K04371; EC 2.7.11.24]
MAPK1 (105544764): mitogen-activated protein kinase 1 [K04371; EC 2.7.11.24]
FOS (105540805): proto-oncogene c-Fos isoform X1 [K04379]
105546567: ras-related protein Rac1-like [K04392]
RAC1 (105551438): ras-related C3 botulinum toxin substrate 1 [K04392]
NFATC1 (105536518): nuclear factor of activated T-cells, cytoplasmic 1 [K04446]
JUN (105534921): transcription factor AP-1 [K04448]
AKT3 (105540494): RAC-gamma serine/threonine-protein kinase isoform X1 [K04456; EC 2.7.11.1]
AKT1 (105541755): RAC-alpha serine/threonine-protein kinase [K04456; EC 2.7.11.1]
AKT2 (105542359): RAC-beta serine/threonine-protein kinase [K04456; EC 2.7.11.1]
CHUK (105537745): inhibitor of nuclear factor kappa-B kinase subunit alpha [K04467; EC 2.7.11.10]
NFKBIA (105550156): NF-kappa-B inhibitor alpha isoform X1 [K04734]
RELA (105528449): transcription factor p65 isoform X1 [K04735]
PTPN6 (105541817): tyrosine-protein phosphatase non-receptor type 6 [K05697; EC 3.1.3.48]
VAV1 (105530127): proto-oncogene vav [K05730]
VAV3 (105531076): guanine nucleotide exchange factor VAV3 isoform X1 [K05730]
VAV2 (105547822): guanine nucleotide exchange factor VAV2 [K05730]
LYN (105552072): tyrosine-protein kinase Lyn [K05854; EC 2.7.10.2]
SYK (105547549): tyrosine-protein kinase SYK [K05855; EC 2.7.10.2]
PLCG2 (105546817): 1-phosphatidylinositol 4,5-bisphosphate phosphodiesterase gamma-2 [K05859; EC 3.1.4.11]
NFKBIE (105544355): LOW QUALITY PROTEIN: NF-kappa-B inhibitor epsilon [K05872]
PPP3R2 (105546762): calcineurin subunit B type 2 [K06268]
CD19 (105541382): B-lymphocyte antigen CD19 isoform X1 [K06465]
CD22 (105541309): B-cell receptor CD22 isoform X1 [K06467]
CD72 (105539703): B-cell differentiation antigen CD72 [K06504]
CD79A (105541876): B-cell antigen receptor complex-associated protein alpha chain isoform X1 [K06506]
CD79B (105551731): B-cell antigen receptor complex-associated protein beta chain isoform X1 [K06507]
CD81 (105545318): CD81 antigen isoform X1 [K06508]
LILRB5 (105537719): leukocyte immunoglobulin-like receptor subfamily B member 5 isoform X1 [K06512]
105537720: leukocyte immunoglobulin-like receptor subfamily B member 1 isoform X1 [K06512]
LILRB3 (105539285): LOW QUALITY PROTEIN: leukocyte immunoglobulin-like receptor subfamily B member 3 [K06512]
105544801: leukocyte immunoglobulin-like receptor subfamily A member 3 [K06512]
105551591: leukocyte immunoglobulin-like receptor subfamily A member 3 isoform X1 [K06512]
LILRA4 (105551593): leukocyte immunoglobulin-like receptor subfamily A member 4 [K06512]
LILRB4 (105551602): leukocyte immunoglobulin-like receptor subfamily B member 4 [K06512]
105551603: leukocyte immunoglobulin-like receptor subfamily A member 3 isoform X1 [K06512]
105551604: LOW QUALITY PROTEIN: leukocyte immunoglobulin-like receptor subfamily A member 6 [K06512]
LILRA2 (105551606): leukocyte immunoglobulin-like receptor subfamily A member 2 isoform X1 [K06512]
LILRA5 (105551664): leukocyte immunoglobulin-like receptor subfamily A member 5 [K06512]
105551669: leukocyte immunoglobulin-like receptor subfamily A member 6 [K06512]
105532929: putative V-set and immunoglobulin domain-containing-like protein IGHV4OR15-8 [K06856]
105532934: uncharacterized protein LOC105532934 [K06856]
105535254: putative V-set and immunoglobulin domain-containing-like protein IGHV4OR15-8 [K06856]
105535256: LOW QUALITY PROTEIN: uncharacterized protein LOC105535256 [K06856]
105536925: putative V-set and immunoglobulin domain-containing-like protein IGHV4OR15-8 [K06856]
105537275: putative V-set and immunoglobulin domain-containing-like protein IGHV4OR15-8 [K06856]
105537413: uncharacterized protein LOC105537413 [K06856]
105538227: putative V-set and immunoglobulin domain-containing-like protein IGHV4OR15-8 [K06856]
105548664: putative V-set and immunoglobulin domain-containing-like protein IGHV4OR15-8 [K06856]
IKBKB (105554929): inhibitor of nuclear factor kappa-B kinase subunit beta [K07209; EC 2.7.11.10]
IKBKG (105534277): LOW QUALITY PROTEIN: NF-kappa-B essential modulator [K07210]
CARD11 (105537341): caspase recruitment domain-containing protein 11 [K07367]
BCL10 (105541191): B-cell CLL/lymphoma 10 [K07368]
MALT1 (105533320): mucosa-associated lymphoid tissue lymphoma translocation protein 1 [K07369; EC 3.4.22.-]
BTK (105528165): tyrosine-protein kinase BTK isoform X1 [K07370; EC 2.7.10.2]
BLNK (105553912): B-cell linker protein isoform X1 [K07371]
KRAS (105550009): GTPase KRas [K07827]
NRAS (105554356): GTPase NRas isoform X1 [K07828]
RAC2 (105538902): ras-related C3 botulinum toxin substrate 2 isoform X1 [K07860]
RAC3 (105531520): ras-related C3 botulinum toxin substrate 3 [K07861]
BLK (105532599): tyrosine-protein kinase Blk [K08890; EC 2.7.10.2]
DAPP1 (105531441): dual adapter for phosphotyrosine and 3-phosphotyrosine and 3-phosphoinositide [K12229]
PIK3AP1 (105554027): phosphoinositide 3-kinase adapter protein 1 isoform X1 [K12230]
RASGRP3 (105542614): RAS guanyl-releasing protein 3 [K12362]
FCGR2B (105551011): low affinity immunoglobulin gamma Fc region receptor II-b isoform X1 [K12560]
INPPL1 (105549233): phosphatidylinositol-3,4,5-trisphosphate 5-phosphatase 2 [K15909; EC 3.1.3.86]
NFATC2 (105538293): nuclear factor of activated T-cells, cytoplasmic 2 [K17332]
NFATC3 (105552369): nuclear factor of activated T-cells, cytoplasmic 3 [K17333]
PRKCB (105545146): protein kinase C beta type [K19662; EC 2.7.11.13]
IFITM1 (105530794): interferon-induced transmembrane protein 1 [K19831]
BANK1 (105529927): B-cell scaffold protein with ankyrin repeats [K26239]
